MapMan bin: Cytoskeleton organisation > actin and tubulin folding > CCT chaperonin folding complex > subunit epsilon (CCT5)
Species: Beta vulgaris subsp. vulgaris
Database: MapMan bin assignment (MapMan store resource 534)
Identifier: 20.3.1.5
Parent bin: Cytoskeleton organisation > actin and tubulin folding > CCT chaperonin folding complex

Genes assigned to this bin (1):
- bv6_147430_qdpu
